Fructose and mannose metabolism in Lentilactobacillus kisonensis DSM 19906 = JCM 15041
Subsystem of Lactobacillus kisonensis DSM 19906 = JCM 15041 (Tjmoutinho/Lactobacillus), a genome-scale metabolic model of Lentilactobacillus kisonensis DSM 19906 = JCM 15041. It holds 5 reactions and 7 genes.
The model file names no subsystems; reactions are grouped by the subsystem or pathway that their identifiers have in BiGG, VMH, KEGG or MetaCyc, so a group may be only a fragment of its pathway.

1. ATP:D-glyceraldehyde 3-phosphotransferase (rxn00780_c), EC 2.7.1.28
   ATP + D-Glyceraldehyde <=> ADP + H+ + Glyceraldehyde3-phosphate  (cytosol)
   Genes: 1423766_._4_._peg_._1748

2. D-Glucitol:NAD+ 2-oxidoreductase (rxn00634_c), EC 1.1.1.124, 1.1.1.138, 1.1.1.14
   NAD + Sorbitol <=> NADH + H+ + D-Fructose  (cytosol)
   Genes: 1423766_._4_._peg_._1282

3. ATP:D-fructose 1-phosphotransferase (rxn00627_c), EC 2.7.1.3
   ATP + D-Fructose <=> ADP + H+ + D-fructose-1-phosphate  (cytosol)
   Genes: 1423766_._4_._peg_._1194

4. ATP:D-fructose-1-phosphate 6-phosphotransferase (rxn01492_c), EC 2.7.1.56
   ATP + D-fructose-1-phosphate <=> ADP + H+ + D-fructose-1,6-bisphosphate  (cytosol)
   Genes: 1423766_._4_._peg_._1522

5. L-Rhamnulose-1-phosphate lactaldehyde-lyase (rxn01621_c), EC 4.1.2.19
   L-Rhamnulose 1-phosphate <=> Glycerone-phosphate + L-Lactaldehyde  (cytosol)
   Genes: 1423766_._4_._peg_._1377 or 1423766_._4_._peg_._983 or 1423766_._4_._peg_._984

Genes: 1423766_._4_._peg_._1748, 1423766_._4_._peg_._1522, 1423766_._4_._peg_._1194, 1423766_._4_._peg_._1282, 1423766_._4_._peg_._1377, 1423766_._4_._peg_._983, 1423766_._4_._peg_._984